A KEGG organism pathway
Organism: Burkholderia mallei NCTC 10247 (Prokaryotes > Bacteria > Betaproteobacteria > Burkholderia)
Projected from a reference pathway through KEGG orthologs, so not all of it need apply to this organism.

[Genes]
chb (BM44_468): chitobiase [K12373; EC 3.2.1.52]
BM44_796: putative beta-mannosidase [K01192; EC 3.2.1.25]

This pathway is Other glycan degradation - Burkholderia mallei NCTC 10247.
KEGG pathway bmaz00511
Class: Metabolism > Glycan biosynthesis and metabolism
